EMBL GEMs Chitinibacter tainanensis DSM 15459: Aromatic Acid Breakdown
Organism: Chitinibacter tainanensis DSM 15459
3 reactions and 4 genes.
The model file names no subsystems; reactions are grouped by the subsystem or pathway that their identifiers have in BiGG, VMH, KEGG or MetaCyc, so a group may be only a fragment of its pathway.

1. HPA permease
   H+ [periplasm] + 3 Hydroxyphenylacetic acid [periplasm] -> H+ [cytosol] + 3 Hydroxyphenylacetic acid [cytosol]
   Genes: WP_028448673.1

2. HPA monooxygenase, EC 1.14.14.9
   H+ + NADH + O2 + 3 Hydroxyphenylacetic acid -> H2O + NAD+ + 3-4-Dihydroxyphenylacetate  (cytosol)
   Genes: WP_028450834.1 and WP_028450836.1

3. Phenylacetic acid transport via outer membrane porin
   Phenylacetic acid [extracellular space] <-> Phenylacetic acid [periplasm]
   Genes: WP_028450417.1

Genes: WP_028448673.1, WP_028450834.1, WP_028450836.1, WP_028450417.1